MapMan bin: Protein homeostasis > ubiquitin-proteasome system > membrane-associated protein degradation > ER-associated protein degradation (ERAD) > substrate processing > E4 multiubiquitination enzyme (UFD2)
Species: Zea mays
Database: MapMan bin assignment (PLAZA 5.0)
Identifier: 19.2.4.2.3.1
Parent bin: Protein homeostasis > ubiquitin-proteasome system > membrane-associated protein degradation > ER-associated protein degradation (ERAD) > substrate processing

Genes assigned to this bin (2):
- LOC103636597 (probable ubiquitin conjugation factor E4)
- LOC103639061 (probable ubiquitin conjugation factor E4)
